Chromatin organisation > nucleosome remodeling > other chromatin remodeling activities > Rad54-like group
Triticum turgidum, MapMan bin assignment (PLAZA 5.0)

Identifier: 12.4.8.1
Parent bin: Chromatin organisation > nucleosome remodeling > other chromatin remodeling activities
Child terms with annotated genes: Chromatin organisation > nucleosome remodeling > other chromatin remodeling activities > Rad54-like group > chromatin remodeling factor (RAD54) (1); Chromatin organisation > nucleosome remodeling > other chromatin remodeling activities > Rad54-like group > chromatin remodeling factor (ATRX) (2)

Chromatin organisation > nucleosome remodeling > other chromatin remodeling activities > Rad54-like group > chromatin remodeling factor (RAD54) (1):
TRITD6Bv1G188220

Chromatin organisation > nucleosome remodeling > other chromatin remodeling activities > Rad54-like group > chromatin remodeling factor (ATRX) (2):
TRITD1Av1G088560, TRITD1Bv1G090650
